A KEGG organism pathway
Organism: Flavobacterium capsici (Prokaryotes > Bacteria > Bacteroidota > Flavobacterium)
Genes are placed on KEGG's reference pathway by orthology. The organism may not use every step.
Only part of this genome's gene assignments is listed here.

[Reactions]
Chorismate => Anthranilate. Chorismate + L-Glutamine <=> Anthranilate + Pyruvate + L-Glutamate (R00986, EC 4.1.3.27). Catalysed by anthranilate synthase component II: RN605_00570.

Name of this pathway: Phenazine biosynthesis - Flavobacterium capsici
KEGG pathway fcj00405
Class: Metabolism > Biosynthesis of other secondary metabolites
